Gluconeogenesis in Methylobacterium gnaphalii

Class: Carbohydrate biosynthesis. Proteins placed by automatic annotation (unreviewed entries).

Member: triose-phosphate isomerase (EC 5.3.1.1). Genes: tpiA (MGN01_18220, A0A512JJ41)
  D-glyceraldehyde 3-phosphate = dihydroxyacetone phosphate [RHEA:18585]
Member: phosphoenolpyruvate carboxykinase (ATP) (EC 4.1.1.49). Genes: pckA (MGN01_27920, A0A512JLV6)
  oxaloacetate + ATP = phosphoenolpyruvate + ADP + CO2 [RHEA:18617]
